Phosphatidylglycerol biosynthesis in Trinickia terrae

Class: Phospholipid metabolism. Proteins placed by automatic annotation (unreviewed entries).

Sub-pathway: phosphatidylglycerol from CDP-diacylglycerol
Step 2 of 2: phosphatidylglycerophosphatase (EC 3.1.3.27). Genes: FAZ69_06320 (A0A4U1ICB8)
  a 1,2-diacyl-sn-glycero-3-phospho-(1'-sn-glycero-3'-phosphate) + H2O = a 1,2-diacyl-sn-glycero-3-phospho-(1'-sn-glycerol) + phosphate [RHEA:33751]
